Subunit: ACTR10
Organism: Homo sapiens

Predicted complexes listed under this subunit:
- ACTR10, DCTN4 [Havugimana2012]